MapMan bin: Vesicle trafficking > ER export trafficking > Coat protein II (COPII) coatomer machinery > coat protein complex > Sec23/24 cargo adaptor subcomplex > component Sec23
Species: Pisum sativum
Database: MapMan bin assignment (PLAZA 5.0)
Identifier: 22.1.1.1.3.1
Parent bin: Vesicle trafficking > ER export trafficking > Coat protein II (COPII) coatomer machinery > coat protein complex > Sec23/24 cargo adaptor subcomplex

Genes assigned to this bin (4):
- Psat5g102120
- Psat5g246680
- Psat5g097160
- Psat4g206920
